Acetoin degradation in Radiobacillus deserti

Class: Ketone degradation. Proteins placed by automatic annotation (unreviewed entries).

Other members. Genes: FN924_12255 (A0A516KHM1)
